Clusters of the STRING functional association network
Organism: Strongylocentrotus purpuratus
Each line gives the genes, then the name.

W4XA58_STRPU, MED6, W4XZN3_STRPU, W4Y0E5_STRPU, MED18, W4Y4A7_STRPU, W4Y745_STRPU, MED15-2, W4YFB3_STRPU, MED4, W4YQT1_STRPU, MED10, MED20, MED11, W4YT05_STRPU, W4YU78_STRPU, W4Z402_STRPU, MED17, MED17-2, MED10-2, MED8, W4ZH54_STRPU, MED19, W4ZJB8_STRPU -> Activator, and Transcriptional regulation of white adipocyte differentiation
W4XE24_STRPU, Ags, W4Y2C3_STRPU, W4YI11_STRPU, W4Z2W1_STRPU, W4ZD40_STRPU -> Mixed, incl. Lateral cell cortex, and Phosphotyrosine-binding domain
FSCN1, W4XFZ2_STRPU, W4XG50_STRPU, W4XJI0_STRPU, W4XK20_STRPU, W4XW72_STRPU, W4Y5E6_STRPU, W4YAW4_STRPU, W4YDS8_STRPU, W4YR24_STRPU, W4YSB8_STRPU, W4YZ05_STRPU, W4Z4Z5_STRPU, W4Z962_STRPU, W4ZAV7_STRPU, W4ZCE0_STRPU, W4ZCI3_STRPU, W4ZCW5_STRPU, W4ZL53_STRPU -> Mixed, incl. Fascin domain, and Filopodium
FSCN1, W4XFZ2_STRPU, W4XJI0_STRPU, W4XK20_STRPU, W4XW72_STRPU, W4Y5E6_STRPU, W4YDS8_STRPU, W4YR24_STRPU, W4Z4Z5_STRPU, W4Z962_STRPU, W4ZAV7_STRPU, W4ZCI3_STRPU, W4ZL53_STRPU -> Mixed, incl. Fascin domain, and Filopodia upregulated, FAM65
W4XFZ2_STRPU, W4XJI0_STRPU, W4XK20_STRPU, W4YDS8_STRPU, W4YR24_STRPU, W4Z962_STRPU -> Mixed, incl. Post-embryonic animal morphogenesis, and Glutathione S-transferase, C-terminal domain
W4XW72_STRPU, W4Y5E6_STRPU, W4Z4Z5_STRPU, W4ZAV7_STRPU, W4ZCI3_STRPU, W4ZL53_STRPU -> Filopodia upregulated, FAM65, and Fascin domain
W4XA58_STRPU, MED6, W4XZN3_STRPU, W4Y0E5_STRPU, MED18, W4Y4A7_STRPU, W4YFB3_STRPU, MED4, W4YQT1_STRPU, MED10, MED20, MED11, W4YT05_STRPU, W4Z402_STRPU, MED17, MED8, MED19 -> Activator, and Surfeit locus protein 5 subunit 22 of Mediator complex
W4YGX8_STRPU, W4YKB8_STRPU, W4ZF47_STRPU, W4ZF48_STRPU, W4ZJK6_STRPU -> Pexophagy, and Helix-turn-helix, Psq domain
sec1/munc18, Rab3, W4XDM5_STRPU, W4XE73_STRPU, W4XFV6_STRPU, W4XJ39_STRPU, W4XJH0_STRPU, W4XK34_STRPU, W4XMR8_STRPU, W4XND8_STRPU, W4XR13_STRPU, W4XSA5_STRPU, W4XSY8_STRPU, W4XU62_STRPU, W4XUE0_STRPU, W4XVA1_STRPU, W4XVF6_STRPU, W4XVF7_STRPU, W4XWY7_STRPU, W4XZI3_STRPU, W4XZI4_STRPU, W4XZX7_STRPU, W4Y212_STRPU, W4Y237_STRPU, W4Y701_STRPU, W4Y7E4_STRPU, W4Y7I0_STRPU, W4Y941_STRPU, W4Y9Y2_STRPU, W4YAQ7_STRPU, W4YAT6_STRPU, W4YC51_STRPU, W4YDI6_STRPU, W4YEY5_STRPU, W4YGK9_STRPU, W4YJI8_STRPU, W4YR13_STRPU, W4YSC0_STRPU, W4YSM0_STRPU, W4YW35_STRPU, W4YWF7_STRPU, W4YWJ1_STRPU, W4YWY9_STRPU, W4Z082_STRPU, W4Z0E9_STRPU, W4Z350_STRPU, W4Z425_STRPU, W4Z4A0_STRPU, W4Z4L7_STRPU, W4Z5M1_STRPU, W4Z805_STRPU, W4Z8S3_STRPU, W4Z8Z7_STRPU, W4ZCR0_STRPU, W4ZD33_STRPU, W4ZEF4_STRPU, W4ZF14_STRPU, W4ZFX3_STRPU, W4ZFX4_STRPU, W4ZGP1_STRPU -> Exocytic vesicle, and Norepinephrine Neurotransmitter Release Cycle
sec1/munc18, Rab3, W4XDM5_STRPU, W4XE73_STRPU, W4XJH0_STRPU, W4XK34_STRPU, W4XMR8_STRPU, W4XND8_STRPU, W4XR13_STRPU, W4XSA5_STRPU, W4XSY8_STRPU, W4XU62_STRPU, W4XUE0_STRPU, W4XVF6_STRPU, W4XVF7_STRPU, W4XWY7_STRPU, W4XZI3_STRPU, W4XZI4_STRPU, W4XZX7_STRPU, W4Y212_STRPU, W4Y237_STRPU, W4Y701_STRPU, W4Y7E4_STRPU, W4Y7I0_STRPU, W4Y941_STRPU, W4Y9Y2_STRPU, W4YAQ7_STRPU, W4YAT6_STRPU, W4YC51_STRPU, W4YDI6_STRPU, W4YEY5_STRPU, W4YGK9_STRPU, W4YJI8_STRPU, W4YSC0_STRPU, W4YSM0_STRPU, W4YW35_STRPU, W4YWF7_STRPU, W4YWJ1_STRPU, W4YWY9_STRPU, W4Z082_STRPU, W4Z0E9_STRPU, W4Z425_STRPU, W4Z4A0_STRPU, W4Z4L7_STRPU, W4Z5M1_STRPU, W4Z8S3_STRPU, W4Z8Z7_STRPU, W4ZCR0_STRPU, W4ZD33_STRPU, W4ZEF4_STRPU, W4ZF14_STRPU, W4ZFX3_STRPU, W4ZFX4_STRPU, W4ZGP1_STRPU -> Calcium-ion regulated exocytosis, and Neurotransmitter release cycle
sec1/munc18, Rab3, W4XE73_STRPU, W4XJH0_STRPU, W4XK34_STRPU, W4XMR8_STRPU, W4XND8_STRPU, W4XR13_STRPU, W4XSA5_STRPU, W4XSY8_STRPU, W4XUE0_STRPU, W4XVF6_STRPU, W4XVF7_STRPU, W4XWY7_STRPU, W4XZI3_STRPU, W4XZI4_STRPU, W4XZX7_STRPU, W4Y212_STRPU, W4Y237_STRPU, W4Y701_STRPU, W4Y7E4_STRPU, W4Y7I0_STRPU, W4Y941_STRPU, W4Y9Y2_STRPU, W4YAQ7_STRPU, W4YAT6_STRPU, W4YC51_STRPU, W4YDI6_STRPU, W4YEY5_STRPU, W4YGK9_STRPU, W4YJI8_STRPU, W4YSC0_STRPU, W4YSM0_STRPU, W4YW35_STRPU, W4YWJ1_STRPU, W4Z082_STRPU, W4Z425_STRPU, W4Z4L7_STRPU, W4Z5M1_STRPU, W4Z8S3_STRPU, W4Z8Z7_STRPU, W4ZCR0_STRPU, W4ZD33_STRPU, W4ZEF4_STRPU, W4ZF14_STRPU, W4ZFX3_STRPU, W4ZFX4_STRPU, W4ZGP1_STRPU -> Mixed, incl. Neurotransmitter secretion, and Neurotransmitter loading into synaptic vesicle
W4XA58_STRPU, MED6, W4XZN3_STRPU, MED18, W4Y4A7_STRPU, W4YFB3_STRPU, MED4, W4YQT1_STRPU, MED20, W4YT05_STRPU, MED8, MED19 -> Core mediator complex, and Activator
sec1/munc18, Rab3, W4XE73_STRPU, W4XJH0_STRPU, W4XK34_STRPU, W4XMR8_STRPU, W4XND8_STRPU, W4XR13_STRPU, W4XSY8_STRPU, W4XVF6_STRPU, W4XVF7_STRPU, W4XWY7_STRPU, W4XZI3_STRPU, W4XZI4_STRPU, W4Y212_STRPU, W4Y237_STRPU, W4Y7E4_STRPU, W4Y7I0_STRPU, W4Y941_STRPU, W4Y9Y2_STRPU, W4YAT6_STRPU, W4YDI6_STRPU, W4YEY5_STRPU, W4YGK9_STRPU, W4YJI8_STRPU, W4YSM0_STRPU, W4YW35_STRPU, W4Z082_STRPU, W4Z425_STRPU, W4Z4L7_STRPU, W4Z5M1_STRPU, W4Z8Z7_STRPU, W4ZD33_STRPU, W4ZEF4_STRPU, W4ZF14_STRPU -> Mixed, incl. Serotonin Neurotransmitter Release Cycle, and Regulation of dopamine secretion
sec1/munc18, Rab3, W4XE73_STRPU, W4XJH0_STRPU, W4XK34_STRPU, W4XMR8_STRPU, W4XND8_STRPU, W4XR13_STRPU, W4XSY8_STRPU, W4XVF6_STRPU, W4XVF7_STRPU, W4XWY7_STRPU, W4XZI3_STRPU, W4Y212_STRPU, W4Y237_STRPU, W4Y7E4_STRPU, W4Y7I0_STRPU, W4Y941_STRPU, W4Y9Y2_STRPU, W4YGK9_STRPU, W4YJI8_STRPU, W4YSM0_STRPU, W4YW35_STRPU, W4Z082_STRPU, W4Z425_STRPU, W4Z5M1_STRPU, W4Z8Z7_STRPU, W4ZD33_STRPU, W4ZEF4_STRPU, W4ZF14_STRPU -> Mixed, incl. Serotonin Neurotransmitter Release Cycle, and Regulation of dopamine secretion
sec1/munc18, Rab3, W4XE73_STRPU, W4XJH0_STRPU, W4XK34_STRPU, W4XMR8_STRPU, W4XSY8_STRPU, W4XVF6_STRPU, W4XVF7_STRPU, W4XZI3_STRPU, W4Y7E4_STRPU, W4Y7I0_STRPU, W4Y941_STRPU, W4Y9Y2_STRPU, W4YGK9_STRPU, W4YJI8_STRPU, W4YW35_STRPU, W4Z082_STRPU, W4Z425_STRPU, W4Z8Z7_STRPU, W4ZD33_STRPU, W4ZEF4_STRPU, W4ZF14_STRPU -> Serotonin Neurotransmitter Release Cycle, and Pregnenolone biosynthesis
sec1/munc18, Rab3, W4XMR8_STRPU, W4XVF6_STRPU, W4XVF7_STRPU, W4XZI3_STRPU, W4Y7E4_STRPU, W4Y7I0_STRPU, W4Y941_STRPU, W4Y9Y2_STRPU, W4YGK9_STRPU, W4YW35_STRPU, W4Z082_STRPU, W4Z8Z7_STRPU, W4ZD33_STRPU, W4ZEF4_STRPU, W4ZF14_STRPU -> Serotonin Neurotransmitter Release Cycle, and Myosin V binding
W4Y7E4_STRPU, W4Y941_STRPU, W4Y9Y2_STRPU, W4YGK9_STRPU, W4YW35_STRPU, W4Z8Z7_STRPU, W4ZD33_STRPU -> Acetylcholine Neurotransmitter Release Cycle, and Myosin V binding
MED6, MED18, W4Y4A7_STRPU, W4YFB3_STRPU, MED20, W4YT05_STRPU, MED8 -> Core mediator complex, and Activator
sec1/munc18, Rab3, W4XMR8_STRPU, W4XZI3_STRPU, W4Z082_STRPU -> syntaxin-1 binding, and Synapsin, ATP binding domain
W4XJH0_STRPU, W4XK34_STRPU, W4XSY8_STRPU, W4YJI8_STRPU, W4Z425_STRPU -> Mixed, incl. Presynaptic cytoskeleton, and Desmosome
W4XUE0_STRPU, W4YSC0_STRPU, W4ZCR0_STRPU, W4ZFX3_STRPU, W4ZFX4_STRPU, W4ZGP1_STRPU -> Mixed, incl. Gamma-aminobutyric acid transport, and ATP-dependent protein binding
W4XD96_STRPU, W4Y365_STRPU, W4YLM8_STRPU, W4YSY6_STRPU, W4ZIW6_STRPU -> Spontaneous synaptic transmission, and Regulation of dopamine secretion
W4XAS6_STRPU, W4XJ19_STRPU, W4XT16_STRPU, W4Y8K9_STRPU, W4YIG9_STRPU, W4YRU7_STRPU, W4Z2A9_STRPU -> Organic anion transporters
W4XD48_STRPU, W4XGX6_STRPU, W4XQ47_STRPU, W4XXM6_STRPU, W4YJ66_STRPU, W4YKY0_STRPU, W4Z0I8_STRPU, W4Z4T0_STRPU, W4Z4T4_STRPU, W4Z890_STRPU, W4ZEF8_STRPU -> Organic anion transporters, and Dihydrodipicolinate synthetase family
W4XD48_STRPU, W4XQ47_STRPU, W4YKY0_STRPU, W4Z4T0_STRPU, W4Z890_STRPU -> Organic anion transporters
W4XCE3_STRPU, W4XD75_STRPU, W4XEM0_STRPU, W4XIT5_STRPU, W4XJ81_STRPU, W4XJP4_STRPU, W4XKM8_STRPU, W4XKQ8_STRPU, W4XLZ1_STRPU, W4XM03_STRPU, W4XML2_STRPU, W4XN85_STRPU, W4XQX2_STRPU, W4XT82_STRPU, W4XTA8_STRPU, W4XXD9_STRPU, W4XXL6_STRPU, W4XXL7_STRPU, W4XYA4_STRPU, W4XYA5_STRPU, W4Y0V0_STRPU, W4Y0V1_STRPU, W4Y107_STRPU, W4Y440_STRPU, W4Y5M5_STRPU, W4Y657_STRPU, W4Y6F3_STRPU, W4Y990_STRPU, W4YBZ2_STRPU, W4YCV5_STRPU, W4YDN2_STRPU, W4YFJ0_STRPU, W4YGR7_STRPU, W4YGR8_STRPU, W4YHT5_STRPU, W4YIE2_STRPU, W4YJS6_STRPU, W4YKE8_STRPU, W4YM19_STRPU, W4YMB1_STRPU, W4YMX9_STRPU, W4YNV1_STRPU, W4YY52_STRPU, W4Z502_STRPU, W4Z5M8_STRPU, W4Z7M7_STRPU, W4Z8E3_STRPU, W4Z9M7_STRPU, W4ZFD1_STRPU, W4ZFW0_STRPU, W4ZKG5_STRPU, W4ZL26_STRPU -> Mixed, incl. Domain present in PSD-95, Dlg, and ZO-1/2., and Neurexins and neuroligins
W4XD75_STRPU, W4XIT5_STRPU, W4XJ81_STRPU, W4XJP4_STRPU, W4XM03_STRPU, W4XML2_STRPU, W4XT82_STRPU, W4XXD9_STRPU, W4XYA4_STRPU, W4XYA5_STRPU, W4Y107_STRPU, W4Y440_STRPU, W4Y5M5_STRPU, W4Y6F3_STRPU, W4Y990_STRPU, W4YDN2_STRPU, W4YGR7_STRPU, W4YGR8_STRPU, W4YKE8_STRPU, W4YMB1_STRPU, W4YMX9_STRPU, W4Z502_STRPU, W4Z8E3_STRPU, W4Z9M7_STRPU, W4ZFW0_STRPU, W4ZL26_STRPU -> Mixed, incl. Neurexins and neuroligins, and Guanylate kinase homologues.
W4XIT5_STRPU, W4XJP4_STRPU, W4XM03_STRPU, W4XML2_STRPU, W4XT82_STRPU, W4XXD9_STRPU, W4XYA4_STRPU, W4XYA5_STRPU, W4Y107_STRPU, W4Y440_STRPU, W4Y5M5_STRPU, W4Y6F3_STRPU, W4Y990_STRPU, W4YKE8_STRPU, W4YMB1_STRPU, W4YMX9_STRPU, W4Z502_STRPU, W4Z8E3_STRPU, W4Z9M7_STRPU, W4ZFW0_STRPU, W4ZL26_STRPU -> Mixed, incl. Guanylate kinase homologues., and Dendritic spine
W4XIT5_STRPU, W4XYA4_STRPU, W4XYA5_STRPU, W4YMB1_STRPU, W4Z502_STRPU, W4Z9M7_STRPU, W4ZFW0_STRPU, W4ZL26_STRPU -> Domain in receptor targeting proteins Lin-2 and Lin-7, and Phosphotyrosine-binding domain, phosphotyrosine-interaction (PI) domain
W4XML2_STRPU, W4XT82_STRPU, W4Y440_STRPU, W4Y6F3_STRPU, W4Y990_STRPU -> Postsynaptic density membrane, and Synaptic receptor adaptor activity
W4XD75_STRPU, W4XJ81_STRPU, W4YDN2_STRPU, W4YGR7_STRPU, W4YGR8_STRPU -> FERM adjacent (FA), and Guanylate kinase homologues.
W4XEM0_STRPU, W4XKM8_STRPU, W4XKQ8_STRPU, W4XLZ1_STRPU, W4XN85_STRPU, W4XQX2_STRPU, W4XTA8_STRPU, W4XXL6_STRPU, W4XXL7_STRPU, W4Y0V0_STRPU, W4Y0V1_STRPU, W4Y657_STRPU, W4YBZ2_STRPU, W4YCV5_STRPU, W4YFJ0_STRPU, W4YIE2_STRPU, W4YJS6_STRPU, W4YM19_STRPU, W4YY52_STRPU, W4ZFD1_STRPU -> Mixed, incl. Myosin II binding, and Establishment of centrosome localization
W4XKM8_STRPU, W4XKQ8_STRPU, W4XQX2_STRPU, W4XXL6_STRPU, W4XXL7_STRPU, W4Y0V0_STRPU, W4Y0V1_STRPU, W4YBZ2_STRPU, W4YCV5_STRPU, W4YFJ0_STRPU, W4YIE2_STRPU, W4YM19_STRPU, W4YY52_STRPU, W4ZFD1_STRPU -> Mixed, incl. Myosin II binding, and Establishment of centrosome localization
W4XKQ8_STRPU, W4XQX2_STRPU, W4XXL6_STRPU, W4XXL7_STRPU, W4Y0V1_STRPU, W4YBZ2_STRPU, W4YIE2_STRPU, W4ZFD1_STRPU -> Mixed, incl. Myosin II binding, and Establishment of centrosome localization
W4XEM0_STRPU, W4XLZ1_STRPU, W4XN85_STRPU, W4XTA8_STRPU, W4Y657_STRPU, W4YJS6_STRPU -> Domain in receptor targeting proteins Lin-2 and Lin-7, and Domain present in PSD-95, Dlg, and ZO-1/2.
W4XCE4_STRPU, W4XZ09_STRPU, W4Y1S7_STRPU, W4Y418_STRPU, W4Y580_STRPU, W4YG41_STRPU, W4YWI2_STRPU, W4Z7Z6_STRPU, W4ZEA5_STRPU, W4ZFW8_STRPU, W4ZG55_STRPU, W4ZG56_STRPU -> Mixed, incl. Protein kinase C activity, and Polo kinase kinase
W4XCE4_STRPU, W4XZ09_STRPU, W4Y1S7_STRPU, W4Y580_STRPU, W4Z7Z6_STRPU, W4ZEA5_STRPU -> Mixed, incl. Disinhibition of SNARE formation, and Caspase recruitment domain
W4XHN8_STRPU, W4XHN9_STRPU, W4XKU7_STRPU, W4XRW7_STRPU, W4XYX7_STRPU, W4Y1P7_STRPU, W4Y9W0_STRPU, W4YM37_STRPU, W4YW20_STRPU, W4Z3U6_STRPU, W4Z5Y2_STRPU, W4Z7X9_STRPU, W4ZI63_STRPU, W4ZJJ9_STRPU -> Choline transport
W4XRW7_STRPU, W4Y1P7_STRPU, W4Z5Y2_STRPU, W4Z7X9_STRPU, W4ZI63_STRPU -> Choline:sodium symporter activity, and Neurotransmitter transmembrane transporter activity
W4XHN8_STRPU, W4XHN9_STRPU, W4Y9W0_STRPU, W4YM37_STRPU, W4Z3U6_STRPU, W4ZJJ9_STRPU -> Choline transport
